Glycine biosynthesis in Algibacter pectinivorans

Class: Amino-acid biosynthesis. Proteins placed by automatic annotation (unreviewed entries).

Sub-pathway: glycine from L-serine
Step 1 of 1: glycine hydroxymethyltransferase (EC 2.1.2.1). Genes: glyA (SAMN04487987_103204, A0A1I1PDN0)
  (6R)-5,10-methylene-5,6,7,8-tetrahydrofolate + glycine + H2O = (6S)-5,6,7,8-tetrahydrofolate + L-serine [RHEA:15481]
